Triacylglycerol biosynthesis in Cellulomonas soli

Class: Glycerolipid metabolism. Proteins placed by automatic annotation (unreviewed entries).

Member: diacylglycerol O-acyltransferase (EC 2.3.1.20). Genes: CSO01_10390 (A0A512PAU0)
  an acyl-CoA + a 1,2-diacyl-sn-glycerol = a triacyl-sn-glycerol + CoA [RHEA:10868]
